ROS detoxification in Acinetobacter haemolyticus ATCC 19194
Subsystem of AGORA2 Acinetobacter haemolyticus ATCC 19194, a genome-scale metabolic model of Acinetobacter haemolyticus ATCC 19194, version 2.01. It holds 3 reactions and 6 genes.

reaction | equation | compartment | EC | gene rule | PMID
Superoxide Dismutase | 2 H+ + 2 superoxide -> Hydrogen peroxide + O2 | cytosol | 1.15.1.1 | (HMPREF0015_RS06440 or HMPREF0015_RS07140) or HMPREF0015_RS06435 | -
hydrogen peroxide reductase (thioredoxin) | Hydrogen peroxide + Reduced thioredoxin -> 2 H2O + Oxidized thioredoxin | cytosol | 1.11.1.7 | HMPREF0015_RS04085 or HMPREF0015_RS03500 | -
Hydrogen-Peroxide:Hydrogen-Peroxide Oxidoreductase Ec:1.11.1.6 | 2 Hydrogen peroxide -> 2 H2O + O2 | cytosol | 1.11.1.6 | HMPREF0015_RS03145 or HMPREF0015_RS03145 | -

Genes: HMPREF0015_RS06440, HMPREF0015_RS07140, HMPREF0015_RS06435, HMPREF0015_RS04085, HMPREF0015_RS03500, HMPREF0015_RS03145